One subsystem of EMBL GEMs Puniceibacterium sediminis DSM 29052, a genome-scale metabolic model of Puniceibacterium sediminis DSM 29052: 3 reactions.
The model file names no subsystems; reactions are grouped by the subsystem or pathway that their identifiers have in BiGG, VMH, KEGG or MetaCyc, so a group may be only a fragment of its pathway.

- D-Galactarate [extracellular space] + H+ [extracellular space] <-> D-Galactarate [cytosol] + H+ [cytosol]. D-galactarte transport via proton symport, reversible, no gene assigned.
- D-Glucarate [extracellular space] + H+ [extracellular space] <-> D-Glucarate [cytosol] + H+ [cytosol]. D-glucarate transport via proton symport, reversible, no gene assigned.
- 4-Aminobutanoate [cytosol] + L-Glutamate [extracellular space] <-> L-Glutamate [cytosol] + 4-Aminobutanoate [extracellular space]. 4-aminobutyrate/glutamate antiport, no gene assigned.

Subsystem: Putative Transporters